Aflatoxin biosynthesis in Acinetobacter sp. (strain ADP1)
Subsystem of Path2Models BMID000000140771, a genome-scale metabolic model of Acinetobacter sp. (strain ADP1). It holds 1 reaction and 5 genes.
The model assigns no subsystems; reactions are grouped by the KEGG pathway of their KEGG reaction, so a group may be only a fragment of its pathway. Arrows are two-way because the pipeline did not curate directions.

1. Acetyl-CoA:carbon-dioxide ligase (ADP-forming), EC 6.4.1.2
   H(+) + malonyl-CoA(5-) + ADP + phosphate <=> acetyl-CoA(4-) + ATP + bicarbonate  (intracellular)
   Genes: accD [ACIAD0643] or accC [ACIAD1736] or accB [ACIAD1737] or ACIAD_RS13715 [ACIAD3035] or ACIAD_RS11430 [ACIAD2517]

Genes: accD, accC, accB, ACIAD_RS13715, ACIAD_RS11430